# Oxidative phosphorylation - Methylomonas paludis
KEGG pathway mpad00190
Organism: Methylomonas paludis (Prokaryotes > Bacteria > other Gammaproteobacteria > Methylomonas)
Derived from the reference map by orthology, which does not show that the pathway is active here.
Class: Metabolism > Energy metabolism

Reactions:
- Succinate + Quinone => Fumarate + Hydroquinone. Quinone + Succinate <=> Hydroquinone + Fumarate (R02164, EC 1.3.5.1). Catalysed by succinate dehydrogenase flavoprotein subunit: KEF85_06845; succinate dehydrogenase iron-sulfur subunit: KEF85_06850; succinate dehydrogenase cytochrome b subunit: sdhC (KEF85_06835); succinate dehydrogenase membrane anchor subunit: sdhD (KEF85_06840).

Other genes on the map:
- KEF85_01070: NAD(P)/FAD-dependent oxidoreductase [K03885; EC 1.6.5.9]
- petA (KEF85_01310): ubiquinol-cytochrome c reductase iron-sulfur subunit [K00411; EC 7.1.1.8]
- KEF85_01305: cytochrome bc complex cytochrome b subunit [K00412]
- KEF85_01300: cytochrome c1 [K00413]
- KEF85_15135: heme o synthase [K02257; EC 2.5.1.141]
- KEF85_13885: cytochrome c oxidase subunit 3 [K02276; EC 7.1.1.9]
- ctaD (KEF85_13895): cytochrome c oxidase subunit I [K02274; EC 7.1.1.9]
- coxB (KEF85_13900): cytochrome c oxidase subunit II [K02275; EC 7.1.1.9]
- KEF85_14440: cupredoxin domain-containing protein [K02275; EC 7.1.1.9]
- KEF85_13890: cytochrome c oxidase assembly protein [K02258]
- KEF85_13765: COX15/CtaA family protein [K02259; EC 1.17.99.9]
- KEF85_02000: cytochrome ubiquinol oxidase subunit I [K00425; EC 7.1.1.7]
- KEF85_09015: cytochrome ubiquinol oxidase subunit I [K00425; EC 7.1.1.7]
- cydB (KEF85_01995): cytochrome d ubiquinol oxidase subunit II [K00426; EC 7.1.1.7]
- cydB (KEF85_09010): cytochrome d ubiquinol oxidase subunit II [K00426; EC 7.1.1.7]
- cydX (KEF85_09005): cytochrome bd-I oxidase subunit CydX [K00424; EC 7.1.1.7]
- KEF85_08480: alternate F1F0 ATPase, F1 subunit alpha [K02111; EC 7.1.2.2, 7.2.2.1]
- atpA (KEF85_16210): F0F1 ATP synthase subunit alpha [K02111; EC 7.1.2.2, 7.2.2.1]
- KEF85_08445: F0F1 ATP synthase subunit beta [K02112; EC 7.1.2.2, 7.2.2.1]
- atpD (KEF85_16220): F0F1 ATP synthase subunit beta [K02112; EC 7.1.2.2, 7.2.2.1]
- KEF85_08485: F0F1 ATP synthase subunit gamma [K02115]
- atpG (KEF85_16215): F0F1 ATP synthase subunit gamma [K02115]
- KEF85_16205: F0F1 ATP synthase subunit delta [K02113]
- KEF85_08450: F0F1 ATP synthase subunit epsilon [K02114]
- KEF85_16225: F0F1 ATP synthase subunit epsilon [K02114]
- KEF85_08465: F0F1 ATP synthase subunit
- atpB (KEF85_16190): F0F1 ATP synthase subunit
- KEF85_08475: F0F1 ATP synthase subunit
- KEF85_16200: F0F1 ATP synthase subunit
- KEF85_08470: F0F1 ATP synthase subunit

Modules complete in this genome:
- Cytochrome bd ubiquinol oxidase (M00153)
- Succinate dehydrogenase, prokaryotes (M00149)
- Cytochrome bc1 complex respiratory unit (M00151)
- Cytochrome c oxidase, prokaryotes (M00155)
- F-type ATPase, prokaryotes and chloroplasts (M00157)
